Protoheme biosynthesis in Ectothiorhodospira marina

Class: Porphyrin-containing compound metabolism. Proteins placed by automatic annotation (unreviewed entries).

Sub-pathway: protoheme from protoporphyrin-IX
Step 1 of 1: protoporphyrin ferrochelatase (EC 4.98.1.1); coproporphyrin ferrochelatase (EC 4.99.1.9). Genes: hemH (SAMN05444515_11946, A0A1H7QW17)
  heme b + 2 H(+) = protoporphyrin IX + Fe(2+) [RHEA:22584]
  Fe-coproporphyrin III + 2 H(+) = coproporphyrin III + Fe(2+) [RHEA:49572]

Not placed at a step:
Other members. Genes: SAMN05444515_11646 (A0A1H7Q5W3)
